Riboflavin metabolism in Vibrio sp. (strain Ex25)
Subsystem of Path2Models BMID000000141783, a genome-scale metabolic model of Vibrio sp. (strain Ex25). It holds 12 reactions and 21 genes.
The model assigns no subsystems; reactions are grouped by the KEGG pathway of their KEGG reaction, so a group may be only a fragment of its pathway. Arrows are two-way because the pipeline did not curate directions.

reaction | equation | compartment | EC | gene rule | PMID
ATP:FMN adenylyltransferase | H(+) + ATP + flavin mononucleotide ⇌ diphosphate(3-) + FAD | intracellular | 2.7.7.2 | ribF or MetaCyc_GJJG_2951_MONOMER | -
GTP 7,8-8,9-dihydrolase (diphosphate-forming) | 3 H2O + GTP ⇌ 2 H(+) + diphosphate(3-) + formate + 2,5-diamino-4-hydroxy-6-(5-phosphonatoribosylamino)pyrimidine(3-) | intracellular | 3.5.4.25 | ribA or VEA_RS07935 or ribBA or MetaCyc_GJJG_4061_MONOMER or MetaCyc_GJJG_1618_MONOMER or MetaCyc_GJJG_2787_MONOMER | -
2,5-Diamino-6-hydroxy-4-(5-phosphoribosylamino)-pyrimidine 2-aminohydrolase | H(+) + H2O + 2,5-diamino-4-hydroxy-6-(5-phosphonatoribosylamino)pyrimidine(3-) ⇌ NH4(+) + 5-amino-6-(5-phospho-D-ribosylamino)uracil | intracellular | 3.5.4.26 | ribD or MetaCyc_GJJG_3370_MONOMER | -
5-amino-6-(5-phosphoribitylamino)uracil:NADP+ 1'-oxidoreductase | H(+) + 5-amino-6-(5-phospho-D-ribosylamino)uracil + NADPH ⇌ 5-amino-6-(5-phospho-D-ribitylamino)uracil + NADP(+) | intracellular | 1.1.1.193 | ribD or MetaCyc_GJJG_2789_MONOMER | -
R07280 | 5-amino-6-(D-ribitylamino)uracil + phosphate ⇌ 5-amino-6-(5-phospho-D-ribitylamino)uracil + H2O | intracellular | 3.1.3.- | - | -
FMNH2:NADP+ oxidoreductase | 2 H(+) + flavin mononucleotide + NADPH ⇌ FMNH2 + NADP(+) | intracellular | 1.5.1.-, 1.5.1.29, 1.5.1.38, 1.5.1.39 | fre or MetaCyc_GJJG_4196_MONOMER or MetaCyc_GJJG_514_MONOMER | -
FMNH2:NAD+ oxidoreductase | 2 H(+) + NADH(2-) + flavin mononucleotide ⇌ FMNH2 + NAD(+) | intracellular | 1.5.1.-, 1.5.1.29, 1.5.1.39, 1.5.1.41, 1.5.1.42 | fre | -
D-ribulose 5-phosphate formate-lyase (L-3,4-dihydroxybutan-2-one 4-phosphate-forming) | H(+) + 1-deoxy-L-glycero-tetrulose 4-phosphate + formate ⇌ D-ribulose 5-phosphate(2-) | intracellular | 4.1.99.12 | ribB or ribBA or MetaCyc_GJJG_3639_MONOMER | -
ATP:riboflavin 5'-phosphotransferase | H(+) + flavin mononucleotide + ADP ⇌ riboflavin + ATP | intracellular | 2.7.1.26 | ribF or MetaCyc_GJJG_2951_MONOMER | -
6,7-Dimethyl-8-(1-D-ribityl)lumazine:6,7-dimethyl-8-(1-D-ribityl)lumazine 2,3-butanediyltransferase | H(+) + riboflavin + 5-amino-6-(D-ribitylamino)uracil ⇌ H(+) + 2 6,7-dimethyl-8-(1-D-ribityl)lumazine | intracellular | 2.5.1.9 | VEA_RS09910 or VEA_RS13675 or MetaCyc_GJJG_2786_MONOMER or MetaCyc_GJJG_2788_MONOMER | -
5-amino-6-(D-ribitylamino)uracil butanedionetransferase | H(+) + 6,7-dimethyl-8-(1-D-ribityl)lumazine + 2 H2O + phosphate ⇌ H(+) + 1-deoxy-L-glycero-tetrulose 4-phosphate + 5-amino-6-(D-ribitylamino)uracil | intracellular | 2.5.1.78, 2.5.1.9 | ribH or MetaCyc_GJJG_2786_MONOMER | -
CTP:riboflavin 5'-phosphotransferase | H(+) + CDP + flavin mononucleotide ⇌ riboflavin + CTP(3-) | intracellular | 2.7.1.161 | ribF | -